Organism: Trametes coccinea BRFM310. Proteins placed by automatic annotation (unreviewed entries).

Sub-pathway: IMP from 5-formamido-1-(5-phospho-D-ribosyl)imidazole-4-carboxamide
Step 1 of 1: IMP cyclohydrolase (EC 3.5.4.10); phosphoribosylaminoimidazolecarboxamide formyltransferase (EC 2.1.2.3). Genes: PYCCODRAFT_1450482 (A0A1Y2IZE2)
  IMP + H2O = 5-formamido-1-(5-phospho-D-ribosyl)imidazole-4-carboxamide [RHEA:18445]
  (6R)-10-formyltetrahydrofolate + 5-amino-1-(5-phospho-beta-D-ribosyl)imidazole-4-carboxamide = 5-formamido-1-(5-phospho-D-ribosyl)imidazole-4-carboxamide + (6S)-5,6,7,8-tetrahydrofolate [RHEA:22192]

Sub-pathway: N(1)-(5-phospho-D-ribosyl)glycinamide from 5-phospho-alpha-D-ribose 1-diphosphate
Step 1 of 2: amidophosphoribosyltransferase (EC 2.4.2.14). Genes: PYCCODRAFT_1429382 (A0A1Y2J4K4)
  5-phospho-beta-D-ribosylamine + L-glutamate + diphosphate = 5-phospho-alpha-D-ribose 1-diphosphate + L-glutamine + H2O [RHEA:14905]

Sub-pathway: N(2)-formyl-N(1)-(5-phospho-D-ribosyl)glycinamide from N(1)-(5-phospho-D-ribosyl)glycinamide (10-formyl THF route)
Step 1 of 1: phosphoribosylglycinamide formyltransferase 1 (EC 2.1.2.2). Genes: PYCCODRAFT_1076156 (A0A1Y2IY87)
  N(1)-(5-phospho-beta-D-ribosyl)glycinamide + (6R)-10-formyltetrahydrofolate = N(2)-formyl-N(1)-(5-phospho-beta-D-ribosyl)glycinamide + (6S)-5,6,7,8-tetrahydrofolate + H(+) [RHEA:15053]

Sub-pathway: 5-amino-1-(5-phospho-D-ribosyl)imidazole from N(2)-formyl-N(1)-(5-phospho-D-ribosyl)glycinamide
Step 1 of 2: phosphoribosylformylglycinamidine synthase (EC 6.3.5.3). Genes: PYCCODRAFT_1419472 (A0A1Y2IAG9)
  N(2)-formyl-N(1)-(5-phospho-beta-D-ribosyl)glycinamide + L-glutamine + ATP + H2O = 2-formamido-N(1)-(5-O-phospho-beta-D-ribosyl)acetamidine + L-glutamate + ADP + phosphate + H(+) [RHEA:17129]
Step 2 of 2: phosphoribosylformylglycinamidine cyclo-ligase (EC 6.3.3.1); phosphoribosylamine--glycine ligase (EC 6.3.4.13). Genes: PYCCODRAFT_1438232 (A0A1Y2IE72)
  2-formamido-N(1)-(5-O-phospho-beta-D-ribosyl)acetamidine + ATP = 5-amino-1-(5-phospho-beta-D-ribosyl)imidazole + ADP + phosphate + H(+) [RHEA:23032]
  5-phospho-beta-D-ribosylamine + glycine + ATP = N(1)-(5-phospho-beta-D-ribosyl)glycinamide + ADP + phosphate + H(+) [RHEA:17453]

Sub-pathway: 5-amino-1-(5-phospho-D-ribosyl)imidazole-4-carboxylate from 5-amino-1-(5-phospho-D-ribosyl)imidazole (carboxylase route)
Step 1 of 1: phosphoribosylaminoimidazole carboxylase (EC 4.1.1.21). Genes: PYCCODRAFT_1452499 (A0A1Y2IPS1)
  5-amino-1-(5-phospho-D-ribosyl)imidazole-4-carboxylate + H(+) = 5-amino-1-(5-phospho-beta-D-ribosyl)imidazole + CO2 [RHEA:10792]

Sub-pathway: 5-amino-1-(5-phospho-D-ribosyl)imidazole-4-carboxamide from 5-amino-1-(5-phospho-D-ribosyl)imidazole-4-carboxylate
Step 2 of 2: adenylosuccinate lyase (EC 4.3.2.2). Genes: PYCCODRAFT_1444349 (A0A1Y2IRR4)
  N(6)-(1,2-dicarboxyethyl)-AMP = fumarate + AMP [RHEA:16853]
  (2S)-2-[5-amino-1-(5-phospho-beta-D-ribosyl)imidazole-4-carboxamido]succinate = 5-amino-1-(5-phospho-beta-D-ribosyl)imidazole-4-carboxamide + fumarate [RHEA:23920]

Not placed at a step:
Other members. Genes: PYCCODRAFT_1457340 (A0A1Y2IW25)

Pathway: IMP biosynthesis via de novo pathway (purine metabolism) in Trametes coccinea BRFM310.
